MapMan bin: Carbohydrate metabolism > nucleotide sugar biosynthesis > GDP-L-fucose biosynthesis > de novo biosynthesis > GDP-D-mannose 4,6-dehydratase (MUR1)
Species: Calamus simplicifolius
Database: MapMan bin assignment (PLAZA 5.0)
Identifier: 3.13.2.1.1
Parent bin: Carbohydrate metabolism > nucleotide sugar biosynthesis > GDP-L-fucose biosynthesis > de novo biosynthesis

Genes assigned to this bin (7):
CALSI_Maker00005065, CALSI_Maker00008000, CALSI_Maker00022853, CALSI_Maker00028620, CALSI_Maker00033206, CALSI_Maker00039309, CALSI_Maker00040145
